Coenzyme F420 biosynthesis in Planobispora longispora

Class: Cofactor biosynthesis. Proteins placed by automatic annotation (unreviewed entries).

Member: phosphoenolpyruvate guanylyltransferase (EC 2.7.7.105). Genes: cofC (Plo01_50940, A0A8J3W7C3)
  phosphoenolpyruvate + GTP + H(+) = enolpyruvoyl-2-diphospho-5'-guanosine + diphosphate [RHEA:30519]
